L-threonine biosynthesis in Aerococcus tenax

Class: Amino-acid biosynthesis. Proteins placed by automatic annotation (unreviewed entries).

Sub-pathway: L-threonine from L-aspartate
Step 1 of 5: aspartate kinase (EC 2.7.2.4). Genes: F6I34_07920 (A0A5N1BH41)
  L-aspartate + ATP = 4-phospho-L-aspartate + ADP [RHEA:23776]
Step 2 of 5: aspartate-semialdehyde dehydrogenase (EC 1.2.1.11). Genes: asd (F6I34_00215, A0A5N1BW56)
  L-aspartate 4-semialdehyde + phosphate + NADP(+) = 4-phospho-L-aspartate + NADPH + H(+) [RHEA:24284]
Step 3 of 5: homoserine dehydrogenase (EC 1.1.1.3). Genes: F6I34_00885 (A0A5N1BWE6)
  L-homoserine + NADP(+) = L-aspartate 4-semialdehyde + NADPH + H(+) [RHEA:15761]
Step 4 of 5: homoserine kinase (EC 2.7.1.39). Genes: thrB (F6I34_00890, A0A5N1BWG3)
  L-homoserine + ATP = O-phospho-L-homoserine + ADP + H(+) [RHEA:13985]
